Nucleotide sugar metabolism in Pseudomonas aeruginosa PA7
Subsystem of AGORA2 Pseudomonas aeruginosa PA7, a genome-scale metabolic model of Pseudomonas aeruginosa PA7, version 2.01. It holds 4 reactions and 10 genes.
Reactions are grouped by the subsystem they have in other AGORA2 strains.

1. GTP:alpha-D-glucose-1-phosphate guanylyltransferase (AGPGT)
   D-Glucose 1-phosphate + GTP + H+ => GDP-glucose + Diphosphate  (cytoplasm)
   Genes: kdsB or PSPA7_RS10440

2. CDP-3,6-dideoxy-D-glucose 2-epimerase (DDOGE)
   CDP-3,6-dideoxy-D-glucose <=> CDP-3,6-dideoxy-D-mannose  (cytoplasm)
   Genes: PSPA7_RS09435 or PSPA7_RS09475 or WP_025297833.1 or WP_012075026.1

3. Glucose-1-Phosphate Thymidylyltransferase (G1PTT), EC 2.7.7.24
   dTTP + D-Glucose 1-phosphate + H+ => dTDP-glucose(2-) + Diphosphate  (cytoplasm)
   Genes: PSPA7_RS28165 or rfbA
   MetaNetX MNXR69063

4. DTDPglucose 4, 6-Dehydratase (TDPGDH), EC 4.2.1.46
   dTDP-glucose(2-) => dTDP-4-dehydro-6-deoxy-alpha-D-glucose(2-) + H2O  (cytoplasm)
   Genes: WP_012077799.1 or PSPA7_RS28155
   MetaNetX MNXR5009